L-methionine biosynthesis via de novo pathway in Thermoanaerobaculum aquaticum

Class: Amino-acid biosynthesis. Proteins placed by automatic annotation (unreviewed entries).

Sub-pathway: L-homoserine from L-aspartate
Step 3 of 3: homoserine dehydrogenase (EC 1.1.1.3). Genes: EG19_09055 (A0A062XQ95)
  L-homoserine + NADP(+) = L-aspartate 4-semialdehyde + NADPH + H(+) [RHEA:15761]
